Pathway: C5-Branched dibasic acid metabolism - Thiothrix litoralis
KEGG pathway tlo00660
Organism: Thiothrix litoralis (Prokaryotes > Bacteria > other Gammaproteobacteria > Thiothrix)
Derived from the reference map by orthology, which does not show that the pathway is active here.
Class: Metabolism > Carbohydrate metabolism

Isoleucine biosynthesis, pyruvate => 2-oxobutanoate (module M00535, partly present)
1) Pyruvate => (R)-2-Methylmalate. Reaction R07399. No gene is listed for this step.
2) (R)-2-Methylmalate <=> 2-Methylmaleate. (R)-2-Methylmalate <=> 2-Methylmaleate + H2O (R03896, EC 4.2.1.35). Catalysed by 3-isopropylmalate/(R)-2-methylmalate dehydratase large subunit: leuC (J9253_11860); 3-isopropylmalate/(R)-2-methylmalate dehydratase small subunit: leuD (J9253_11850).
3) 2-Methylmaleate <=> D-erythro-3-Methylmalate. 2-Methylmaleate + H2O <=> D-erythro-3-Methylmalate (R03898, EC 4.2.1.35). Catalysed by 3-isopropylmalate/(R)-2-methylmalate dehydratase large subunit: leuC; 3-isopropylmalate/(R)-2-methylmalate dehydratase small subunit: leuD.
4) D-erythro-3-Methylmalate <=> 2-Oxobutanoate. 2-Oxobutanoate + CO2 + NADH + H+ <=> D-erythro-3-Methylmalate + NAD+ (R00994, EC 1.1.1.85). Catalysed by 3-isopropylmalate dehydrogenase: leuB (J9253_11845).

Further reactions
* Pyruvate => (S)-2-Acetolactate. (S)-2-Acetolactate + CO2 <=> 2 Pyruvate (R00226, EC 2.2.1.6). Catalysed by acetolactate synthase I/II/III large subunit: ilvB (J9253_03975), J9253_10865; acetolactate synthase I/III small subunit: ilvN (J9253_03980).
* Itaconate <=> Itaconyl-CoA. ATP + Itaconate + CoA <=> ADP + Orthophosphate + Itaconyl-CoA (R02404, EC 6.2.1.5). Catalysed by succinyl-CoA synthetase alpha subunit: sucD (J9253_03585); succinyl-CoA synthetase beta subunit: sucC (J9253_03580).

Compounds on the reference map, across all species
Pyruvate; Acetyl-CoA; L-Glutamate; 2-Oxoglutarate; Acetate; Glyoxylate; Propanoyl-CoA; 2-Oxobutanoate; cis-Aconitate; Itaconate; Itaconyl-CoA; 4-Methylene-L-glutamate; (R)-Acetoin; (3S)-Citramalyl-CoA; 4-Methylene-L-glutamine; Mesaconate; 2-Methylmaleate; trans-Aconitate; (R)-2-Methylmalate; (S)-2-Methylmalate; 2-Hydroxyglutarate; Propanoyl phosphate; L-threo-3-Methylaspartate; (S)-2-Acetolactate; L-erythro-3-Methylmalyl-CoA; 2-Methylfumaryl-CoA; L-threo-3-Methylmalate; Methyloxaloacetate; D-threo-3-Methylmalate; D-erythro-3-Methylmalate; Parapyruvate; 4-Hydroxy-4-methylglutamate; 4-Methylene-2-oxoglutarate; 4-Methyl-L-glutamate; 2-Hydroxyparaconate

Related pathways
* Glycolysis / Gluconeogenesis; Citrate cycle (TCA cycle); Alanine, aspartate and glutamate metabolism; Valine, leucine and isoleucine biosynthesis; Pyruvate metabolism; Propanoate metabolism; Nicotinate and nicotinamide metabolism
